Glycerophospholipid metabolism in Duganella guangzhouensis

Class: Membrane lipid metabolism. Proteins placed by automatic annotation (unreviewed entries).

Member: glycerol-3-phosphate dehydrogenase [NAD(P)(+)] (EC 1.1.1.94); glycerol-3-phosphate dehydrogenase (NAD(+)) (EC 1.1.1.8). Genes: gpsA (GJ699_13545, A0A6I2KY06)
  sn-glycerol 3-phosphate + NAD(+) = dihydroxyacetone phosphate + NADH + H(+) [RHEA:11092]
  sn-glycerol 3-phosphate + NADP(+) = dihydroxyacetone phosphate + NADPH + H(+) [RHEA:11096]
